Organism: Niveispirillum lacus. Proteins placed by automatic annotation (unreviewed entries).

Sub-pathway: L-seryl-tRNA(Sec) from L-serine and tRNA(Sec)
Step 1 of 1: serine--tRNA ligase (EC 6.1.1.11). Genes: serS (CHU95_14920, A0A255YWP4)
  tRNA(Sec) + L-serine + ATP = L-seryl-tRNA(Sec) + AMP + diphosphate + H(+) [RHEA:42580]
  tRNA(Ser) + L-serine + ATP = L-seryl-tRNA(Ser) + AMP + diphosphate + H(+) [RHEA:12292]

Pathway: selenocysteinyl-tRNA(Sec) biosynthesis (aminoacyl-trna biosynthesis) in Niveispirillum lacus.
